# Polyketide sugar unit biosynthesis - Thiohalocapsa sp. PB-PSB1
KEGG pathway thip00523
Organism: Thiohalocapsa sp. PB-PSB1 (Prokaryotes > Bacteria > other Gammaproteobacteria > Thiohalocapsa)
Genes are placed on KEGG's reference pathway by orthology. The organism may not use every step.
Class: Metabolism > Metabolism of terpenoids and polyketides

## dTDP-L-Rha biosynthesis, Glc-1P => dTDP-L-Rha (module M00793, complete in this genome)
(1) D-Glucose 1-phosphate => dTDP-glucose. dTTP + D-Glucose 1-phosphate <=> Diphosphate + dTDP-glucose (R02328, EC 2.7.7.24). Catalysed by glucose-1-phosphate thymidylyltransferase: rfbA (N838_26445).
(2) dTDP-glucose => dTDP-4-oxo-6-deoxy-D-glucose. dTDP-glucose <=> dTDP-4-oxo-6-deoxy-D-glucose + H2O (R06513, EC 4.2.1.46). Catalysed by dTDP-glucose 4,6-dehydratase: rfbB (N838_26440).
(3) dTDP-4-oxo-6-deoxy-D-glucose <=> dTDP-4-dehydro-beta-L-rhamnose (R06514, EC 5.1.3.13). Catalysed by dTDP-4-dehydrorhamnose 3,5-epimerase: N838_22395, rfbC (N838_26450).
(4) dTDP-4-dehydro-beta-L-rhamnose => dTDP-L-rhamnose. dTDP-L-rhamnose + NADP+ <=> dTDP-4-dehydro-beta-L-rhamnose + NADPH + H+ (R02777, EC 1.1.1.133). Catalysed by dTDP-4-dehydrorhamnose reductase: rfbD (N838_28670), rfbD (N838_32240).

## Modules complete in this genome
* dTDP-L-Rha biosynthesis, Glc-1P => dTDP-L-Rha (M00793)
